Pinene, camphor and geraniol degradation - Salinimonas sediminis
KEGG pathway salm00907
Organism: Salinimonas sediminis (Prokaryotes > Bacteria > other Gammaproteobacteria > Salinimonas)
Derived from the reference map by orthology, which does not show that the pathway is active here.
Class: Metabolism > Metabolism of terpenoids and polyketides

[Reactions]
- 3-Hydroxy-3-(4-methylpent-3-en-1-yl)glutaryl-CoA => 7-Methyl-3-oxo-6-octenoyl-CoA. 3-Hydroxy-3-(4-methylpent-3-en-1-yl)glutaryl-CoA <=> 7-Methyl-3-oxo-6-octenoyl-CoA + Acetate (R08090, EC 4.1.3.4). Catalysed by hydroxymethylglutaryl-CoA lyase: D0Y50_07625.
- 7-Methyl-3-oxo-6-octenoyl-CoA => 5-Methylhex-4-enoyl-CoA. 7-Methyl-3-oxo-6-octenoyl-CoA + CoA <=> 5-Methylhex-4-enoyl-CoA + Acetyl-CoA (R08091, EC 2.3.1.16). Catalysed by acetyl-CoA acyltransferase: fadA (D0Y50_02280), fadI (D0Y50_05655).
- (2E)-5-Methylhexa-2,4-dienoyl-CoA => 3-Hydroxy-5-methylhex-4-enoyl-CoA. (2E)-5-Methylhexa-2,4-dienoyl-CoA + H2O <=> 3-Hydroxy-5-methylhex-4-enoyl-CoA (R08093, EC 4.2.1.17). Catalysed by 3-hydroxyacyl-CoA dehydrogenase / enoyl-CoA hydratase / 3-hydroxybutyryl-CoA epimerase: fadJ (D0Y50_05660); 3-hydroxyacyl-CoA dehydrogenase / enoyl-CoA hydratase / 3-hydroxybutyryl-CoA epimerase / enoyl-CoA isomerase: fadB (D0Y50_02285).
- 3-Hydroxy-5-methylhex-4-enoyl-CoA => 5-Methyl-3-oxo-4-hexenoyl-CoA. 3-Hydroxy-5-methylhex-4-enoyl-CoA + NAD+ <=> 5-Methyl-3-oxo-4-hexenoyl-CoA + NADH + H+ (R08094, EC 1.1.1.35). Catalysed by 3-hydroxyacyl-CoA dehydrogenase / enoyl-CoA hydratase / 3-hydroxybutyryl-CoA epimerase: fadJ; 3-hydroxyacyl-CoA dehydrogenase / enoyl-CoA hydratase / 3-hydroxybutyryl-CoA epimerase / enoyl-CoA isomerase: fadB.
- 5-Methyl-3-oxo-4-hexenoyl-CoA => 3-Methylcrotonyl-CoA. 5-Methyl-3-oxo-4-hexenoyl-CoA + CoA <=> 3-Methylcrotonyl-CoA + Acetyl-CoA (R08095, EC 2.3.1.16). Catalysed by acetyl-CoA acyltransferase: fadA, fadI.
- cis-2-Methyl-5-isopropylhexa-2,5-dienoyl-CoA => 3-Hydroxy-2,6-dimethyl-5-methylene-heptanoyl-CoA. cis-2-Methyl-5-isopropylhexa-2,5-dienoyl-CoA + H2O <=> 3-Hydroxy-2,6-dimethyl-5-methylene-heptanoyl-CoA (R06411, EC 4.2.1.17). Catalysed by 3-hydroxyacyl-CoA dehydrogenase / enoyl-CoA hydratase / 3-hydroxybutyryl-CoA epimerase: fadJ; 3-hydroxyacyl-CoA dehydrogenase / enoyl-CoA hydratase / 3-hydroxybutyryl-CoA epimerase / enoyl-CoA isomerase: fadB.
- trans-2-Methyl-5-isopropylhexa-2,5-dienoyl-CoA => 3-Hydroxy-2,6-dimethyl-5-methylene-heptanoyl-CoA. trans-2-Methyl-5-isopropylhexa-2,5-dienoyl-CoA + H2O <=> 3-Hydroxy-2,6-dimethyl-5-methylene-heptanoyl-CoA (R06412, EC 4.2.1.17). Catalysed by 3-hydroxyacyl-CoA dehydrogenase / enoyl-CoA hydratase / 3-hydroxybutyryl-CoA epimerase: fadJ; 3-hydroxyacyl-CoA dehydrogenase / enoyl-CoA hydratase / 3-hydroxybutyryl-CoA epimerase / enoyl-CoA isomerase: fadB.
